A KEGG organism pathway
Organism: Bipolaris zeicola (Eukaryotes > Fungi > Ascomycetes > Dothideomycetes)
The steps and any description are KEGG's general ones. This genome's genes are matched to them by orthology.

Reactions:
- Acetyl phosphate <=> Acetate. ATP + Acetate <=> ADP + Acetyl phosphate (R00315, EC 2.7.2.1). Catalysed by acetate kinase: COCCADRAFT_6206.
- L-Cysteine => 3-Sulfino-L-alanine. L-Cysteine + Oxygen <=> 3-Sulfino-L-alanine (R00893, EC 1.13.11.20). Catalysed by cysteine dioxygenase: COCCADRAFT_5944.
- L-Cysteate => Taurine. L-Cysteate <=> Taurine + CO2 (R01682, EC 4.1.1.15). Catalysed by glutamate decarboxylase: COCCADRAFT_9485, COCCADRAFT_9676, COCCADRAFT_98377.
- L-Glutamate => 2-Oxoglutarate. L-Glutamate + NAD+ + H2O <=> 2-Oxoglutarate + Ammonia + NADH + H+ (R00243, EC 1.4.1.2). Catalysed by glutamate dehydrogenase: COCCADRAFT_1864.
- Taurine => 5-L-Glutamyl-taurine. (5-L-Glutamyl)-peptide + Taurine <=> Peptide + 5-L-Glutamyl-taurine (R01687, EC 2.3.2.2). Catalysed by gamma-glutamyltranspeptidase / glutathione hydrolase: COCCADRAFT_2141, COCCADRAFT_2225.
- 3-Sulfino-L-alanine => Hypotaurine. 3-Sulfino-L-alanine <=> Hypotaurine + CO2 (R02466, EC 4.1.1.15). Catalysed by glutamate decarboxylase: COCCADRAFT_9485, COCCADRAFT_9676, COCCADRAFT_98377.
- Hypotaurine => Taurine. Hypotaurine + NADPH + H+ + Oxygen <=> Taurine + NADP+ + H2O (R12959, EC 1.8.1.-). Catalysed by dimethylaniline monooxygenase (N-oxide forming) / hypotaurine monooxygenase: COCCADRAFT_99216.

Name of this pathway: Taurine and hypotaurine metabolism - Bipolaris zeicola
KEGG pathway bze00430
Class: Metabolism > Metabolism of other amino acids
